Organism: Weissella thailandensis. Proteins placed by automatic annotation (unreviewed entries).

Sub-pathway: protein N(6)-(lipoyl)lysine from lipoate
Step 1 of 2: lipoate--protein ligase (EC 6.3.1.20). Genes: FOL01_1169 (A0A1L6RC08)
  L-lysyl-[lipoyl-carrier protein] + (R)-lipoate + ATP = N(6)-[(R)-lipoyl]-L-lysyl-[lipoyl-carrier protein] + AMP + diphosphate + H(+) [RHEA:49288]

Pathway: protein lipoylation via exogenous pathway (protein modification) in Weissella thailandensis.
